retinol biosynthesis in Corynebacterium pseudopelargi
Subsystem of Corynebacterium-Pseudopelargi (paromita98/RECONSTRUCTION-OF-GENOME-SCALE-METABOLIC-MODEL), a genome-scale metabolic model of Corynebacterium pseudopelargi. It holds 7 reactions.

reaction | equation | compartment | EC | gene rule | PMID
Retinyl-palmitate palmitohydrolase | H2O + Retinol palmitate <-> H+ + Palmitate + Retinol | cytosol | 3.1.1.1 | - | -
cocaine benzoylhydrolase | H2O + Cocaine <-> H+ + Benzoate + Methyl ecgonine | cytosol | 3.1.1.1 | - | -
Lidocaine amidohydrolase | H2O + Lidocaine <-> H+ + 2,6-DMA + N,N-Diethylglycine | cytosol | 3.1.1.1 | - | -
Monoethylglycinexylidide amidohydrolase | H2O + Monoethylglycinexylidide <-> H+ + N-Ethylglycine + 2,6-DMA | cytosol | 3.1.1.1 | - | -
capecitabine hydrolase | H2O + Capecitabine -> CO2 + 5'-Deoxy-5-fluorocytidine + 1-Pentanol | cytosol | 3.1.1.1 | - | -
rxn12028 | H2O + Irinotecan <-> H+ + SN-38 + 1,4'-Bipiperidine-1'-carboxylic acid | cytosol | 3.1.1.1 | - | -
rxn12030 | H2O + NPC <-> H+ + SN-38 + 4-Amino-1-piperidinecarboxylic acid | cytosol | 3.1.1.1 | - | -